L-cysteine biosynthesis in Cupriavidus cauae

Class: Amino-acid biosynthesis. Proteins placed by automatic annotation (unreviewed entries).

Sub-pathway: L-cysteine from L-serine
Step 2 of 2: cysteine synthase (EC 2.5.1.47). Genes: cysM (F1599_19215, A0A5M8A9V8)
  O-acetyl-L-serine + hydrogen sulfide = L-cysteine + acetate [RHEA:14829]
